AMP biosynthesis via de novo pathway in Acidiplasma cupricumulans

Class: Purine metabolism. Proteins placed by automatic annotation (unreviewed entries).

Sub-pathway: AMP from IMP
Step 1 of 2: adenylosuccinate synthase (EC 6.3.4.4). Genes: purA (AOG55_01720, A0A0Q0RPA9)
  IMP + L-aspartate + GTP = N(6)-(1,2-dicarboxyethyl)-AMP + GDP + phosphate + 2 H(+) [RHEA:15753]
Step 2 of 2: adenylosuccinate lyase (EC 4.3.2.2). Genes: AOG55_01325 (A0A0Q0VS89)
  N(6)-(1,2-dicarboxyethyl)-AMP = fumarate + AMP [RHEA:16853]
  (2S)-2-[5-amino-1-(5-phospho-beta-D-ribosyl)imidazole-4-carboxamido]succinate = 5-amino-1-(5-phospho-beta-D-ribosyl)imidazole-4-carboxamide + fumarate [RHEA:23920]
